Pathway: Neuroactive ligand-receptor interaction - Necator americanus (New World hookworm)
KEGG pathway nai04080
Organism: Necator americanus (New World hookworm) (Eukaryotes > Animals > other Ecdysozoa > Nematodes)
The steps and any description are KEGG's general ones. This genome's genes are matched to them by orthology.
Class: Environmental Information Processing > Signaling molecules and interaction

Interactions and regulation (reference wiring, genes placed by orthology):
* Key: -> activation, -| inhibition, => induced expression, =| repressed expression, --- binding, -+- dissociation, ..> indirect effect, -/- lost interaction, ... state change.
* Acetylcholine -> NECAME_14758 [CHRM3]
* Dopamine -> NECAME_00607 [DRD2]/NECAME_02048 [DRD2]/NECAME_00040 [DRD1N]
* N-Acetylaspartylglutamate -> NECAME_13308 [GRIN1]/NECAME_00352 [GRIN2B]
* 4-Aminobutanoate -> NECAME_16557 [GABRA]/NECAME_16423 [GABRB]/NECAME_13535 [GABRR]
* Acetylcholine -> NECAME_04303 [CHRNA2] group (NECAME_04303 [CHRNA2], NECAME_08544 [CHRNA7], NECAME_07331 [CHRNA10], NECAME_11983 [CHRNB2])
* Serotonin -> NECAME_02446 [HTR7]
* Histamine -> NECAME_00757 [HRH2]
* L-Glutamate -> NECAME_13308 [GRIN1]/NECAME_00352 [GRIN2B]
* L-Aspartate -> NECAME_13308 [GRIN1]/NECAME_00352 [GRIN2B]
* L-Cysteate -> NECAME_13308 [GRIN1]/NECAME_00352 [GRIN2B]
* L-Homocysteic acid -> NECAME_13308 [GRIN1]/NECAME_00352 [GRIN2B]
* Porphyrin -> NECAME_04389 [TSPO]
* L-Glutamate/L-Aspartate/L-Cysteate -> NECAME_05605 [GRM8]
* 4-Aminobutanoate -> NECAME_02838 [GABBR]/NECAME_03159 [GABBR]

Genes:
* NECAME_14758: muscarinic acetylcholine receptor gar-3 family protein [K04131]
* NECAME_00607: hypothetical protein [K04145]
* NECAME_02048: hypothetical protein [K04145]
* NECAME_00040: hypothetical protein [K04148]
* NECAME_00757: 7 transmembrane receptor [K04150]
* NECAME_02446: 7 transmembrane receptor [K04163]
* NECAME_14629: 7 transmembrane receptor [K04194]
* NECAME_00677: 7 transmembrane receptor [K05052]
* NECAME_06530: 7 transmembrane receptor [K05052]
* NECAME_12755: 7 transmembrane receptor [K04211]
* NECAME_01558: 7 transmembrane receptor [K04226]
* NECAME_11296: 7 transmembrane receptor [K04227]
* NECAME_15399: 7 transmembrane receptor [K04228]
* NECAME_17526: hypothetical protein [K25483]
* NECAME_01700: 7 transmembrane receptor [K04280]
* NECAME_09717: 7 transmembrane receptor [K04282]
* NECAME_19387: hypothetical protein [K12332]
* NECAME_04845: 7 transmembrane receptor [K04579]
* NECAME_05605: 7 transmembrane receptor [K04610]
* NECAME_02838: 7 transmembrane receptor [K04615]
* NECAME_03159: 7 transmembrane receptor [K04615]
* NECAME_13308: glutamate [NMDA] receptor subunit zeta-1 domain protein [K05208]
* NECAME_00352: Ligand-gated ion channel [K05210]
* NECAME_16557: Cation transporter family protein [K05175]
* NECAME_16423: Neurotransmitter-gated ion-channel transmembrane region [K05181]
* NECAME_13535: Neurotransmitter-gated ion-channel ligand binding domain protein [K05190]
* NECAME_04303: Neurotransmitter-gated ion-channel ligand binding domain protein [K04804]
* NECAME_08544: hypothetical protein [K04809]
* NECAME_07331: Neurotransmitter-gated ion-channel ligand binding domain protein [K04811]
* NECAME_11983: Neurotransmitter-gated ion-channel ligand binding domain protein [K04813]
* NECAME_04389: TspO/MBR family protein [K05770]
